Organism: Sequoiadendron giganteum
Source: MapMan bin assignment (PLAZA 5.0)

Genes assigned to this bin (5):
SEGI_00063, SEGI_17510, SEGI_24396, SEGI_39719, SEGI_41392

MapMan bin: RNA biosynthesis > RNA polymerase II-dependent transcription > transcription co-activation > MEDIATOR complex > tail module > component MED5/MED24/MED33
Identifier: 15.3.4.4.3.3
Parent bin: RNA biosynthesis > RNA polymerase II-dependent transcription > transcription co-activation > MEDIATOR complex > tail module
